Vesicle trafficking > post-Golgi trafficking > vesicle tethering > RAB5-RAB7-dependent pathway > RAB5 canonical effector (EREX)
Solanum lycopersicum, MapMan bin assignment (PLAZA 5.0)

Identifier: 22.3.4.5.3
Parent bin: Vesicle trafficking > post-Golgi trafficking > vesicle tethering > RAB5-RAB7-dependent pathway

Genes assigned to this bin (2):
- Solyc03g116830.4
- Solyc08g042130.2
